Pathway: Acarbose and validamycin biosynthesis - Janthinobacterium sp. HH102
KEGG pathway jah00525
Organism: Janthinobacterium sp. HH102 (Prokaryotes > Bacteria > Betaproteobacteria > Janthinobacterium)
Genes are placed on KEGG's reference pathway by orthology. The organism may not use every step.
Class: Metabolism > Biosynthesis of other secondary metabolites

[Reactions]
* Acarbose => Acarbose 7IV-phosphate. ATP + Acarbose <=> ADP + Acarbose 7IV-phosphate (R11184, EC 2.7.1.187). Catalysed by acarbose 7IV-phosphotransferase: acbK (JAB4_024470).
* D-Glucose 1-phosphate => dTDP-glucose. dTTP + D-Glucose 1-phosphate <=> Diphosphate + dTDP-glucose (R02328, EC 2.7.7.24). Catalysed by glucose-1-phosphate thymidylyltransferase: rfbA (JAB4_054850).
* dTDP-glucose => dTDP-4-oxo-6-deoxy-D-glucose. dTDP-glucose <=> dTDP-4-oxo-6-deoxy-D-glucose + H2O (R06513, EC 4.2.1.46). Catalysed by dTDP-glucose 4,6-dehydratase: rfbB (JAB4_054860).

[Compounds on the reference map, across all species]
D-Glucose 1-phosphate; dTDP-glucose; dTDP-4-amino-4,6-dideoxy-D-glucose; Acarbose; dTDP-4-oxo-6-deoxy-D-glucose; Validamycin A; 2-epi-5-epi-Valiolone; 2-epi-5-epi-Valiolone 7-phosphate; 5-epi-Valiolone 7-phosphate; 5-epi-Valiolone; 2-Keto-5-epi-valiolone; Valienone; Valienone 7-phosphate; Salbostatin; Cetoniacytone A; Validoxylamine A; alpha-D-Sedoheptulopyranose 7-phosphate; Acarbose 7IV-phosphate; 5-epi-Valiolol 7-phosphate; 1-epi-Valienol 7-phosphate; 1,7-Diphospho-1-epi-valienol; NDP-1-epi-valienol 7-phosphate; dTDP-acarviose-7-phosphate; 1-epi-Valienol 1-phosphate; NDP-1-epi-valienol; Salbostatin 6'-phosphate; Validamine 7-phosphate; Validone 7-phosphate; Validoxylamine A 7'-phosphate; 2-Amino-5-epi-valiolone; 2-Aminovalienone; Cetoniacytone B; Validamycin B; Valienol 1-phosphate; GDP-valienol; Valienol 7-phosphate

[Related pathways]
* Pentose phosphate pathway; Amino sugar and nucleotide sugar metabolism
